Organism: Gossypium hirsutum
Source: MapMan bin assignment (PLAZA 5.0)

Genes assigned to this bin (2):
- Gohir.A10G161800
- Gohir.D10G168300

MapMan bin: Cell cycle organisation > cytokinesis > preprophase microtubule organization > TON1-TRM-PP2A (TTP) preprophase band formation complex > PP2A-phosphatase regulatory component TON2/FASS
Identifier: 13.4.1.2.5
Parent bin: Cell cycle organisation > cytokinesis > preprophase microtubule organization > TON1-TRM-PP2A (TTP) preprophase band formation complex
